Pyruvate metabolism - Aromatoleum bremense
KEGG pathway abre00620
Organism: Aromatoleum bremense (Prokaryotes > Bacteria > Betaproteobacteria > Aromatoleum)
Projected from a reference pathway through KEGG orthologs, so not all of it need apply to this organism.
Class: Metabolism > Carbohydrate metabolism

## Pyruvate oxidation, pyruvate => acetyl-CoA (module M00307, complete in this genome)
1. Pyruvate + Thiamin diphosphate => 2-(alpha-Hydroxyethyl)thiamine diphosphate. Pyruvate + Thiamin diphosphate <=> 2-(alpha-Hydroxyethyl)thiamine diphosphate + CO2 (R00014, EC 1.2.4.1). Catalysed by pyruvate dehydrogenase E1 component subunit alpha: pdhA2 (pbN1_39700); pyruvate dehydrogenase E1 component subunit beta: pdhB2 (pbN1_39710); pyruvate dehydrogenase E1 component: aceE (pbN1_31940).
2. 2-(alpha-Hydroxyethyl)thiamine diphosphate + Enzyme N6-(lipoyl)lysine <=> [Dihydrolipoyllysine-residue acetyltransferase] S-acetyldihydrolipoyllysine + Thiamin diphosphate (R03270, EC 1.2.4.1). Catalysed by pyruvate dehydrogenase E1 component subunit alpha: pdhA2; pyruvate dehydrogenase E1 component subunit beta: pdhB2; pyruvate dehydrogenase E1 component: aceE.
3. [Dihydrolipoyllysine-residue acetyltransferase] S-acetyldihydrolipoyllysine <=> Acetyl-CoA + Enzyme N6-(dihydrolipoyl)lysine. Acetyl-CoA + Enzyme N6-(dihydrolipoyl)lysine <=> CoA + [Dihydrolipoyllysine-residue acetyltransferase] S-acetyldihydrolipoyllysine (R02569, EC 2.3.1.12). Catalysed by pyruvate dehydrogenase E2 component (dihydrolipoyllysine-residue acetyltransferase): aceF (pbN1_31930), pdhC2 (pbN1_39720).
  Alternative to steps 1-3: Pyruvate => Acetyl-CoA. Pyruvate + CoA + NAD+ <=> Acetyl-CoA + CO2 + NADH + H+ (R00209, EC 1.2.1.104). Catalysed by pyruvate dehydrogenase E1 component subunit alpha: pdhA2; pyruvate dehydrogenase E1 component subunit beta: pdhB2; pyruvate dehydrogenase E1 component: aceE; dihydrolipoyl dehydrogenase: lpdA1 (pbN1_31920), lpdA2 (pbN1_41010); pyruvate dehydrogenase E2 component (dihydrolipoyllysine-residue acetyltransferase): aceF, pdhC2. Alternatively: 2 Reduced ferredoxin + Acetyl-CoA + CO2 + 2 H+ <=> 2 Oxidized ferredoxin + Pyruvate + CoA (R01196, EC 1.2.7.11). Catalysed by 2-oxoglutarate/2-oxoacid ferredoxin oxidoreductase subunit alpha: pbN1_02360, korA1 (pbN1_02640), korA2 (pbN1_08270), korA3 (pbN1_19260); 2-oxoglutarate/2-oxoacid ferredoxin oxidoreductase subunit beta: korB1 (pbN1_02630), korB2 (pbN1_08260), korB3 (pbN1_19270).
4. Enzyme N6-(dihydrolipoyl)lysine <=> Enzyme N6-(lipoyl)lysine. Enzyme N6-(dihydrolipoyl)lysine + NAD+ <=> Enzyme N6-(lipoyl)lysine + NADH + H+ (R07618, EC 1.8.1.4). Catalysed by dihydrolipoyl dehydrogenase: lpdA1, lpdA2.

## Phosphate acetyltransferase-acetate kinase pathway, acetyl-CoA => acetate (module M00579, complete in this genome)
1. Acetyl-CoA <=> Acetyl phosphate. Acetyl-CoA + Orthophosphate <=> CoA + Acetyl phosphate (R00230, EC 2.3.1.8). Catalysed by phosphate acetyltransferase: pbN1_14520.
2. Acetyl phosphate <=> Acetate. ATP + Acetate <=> ADP + Acetyl phosphate (R00315, EC 2.7.2.1). Catalysed by acetate kinase: ackA (pbN1_14530).

## CAM (Crassulacean acid metabolism), dark (module M00168, complete in this genome)
1. Phosphoenolpyruvate + CO2 => Oxaloacetate. Orthophosphate + Oxaloacetate <=> H2O + Phosphoenolpyruvate + CO2 (R00345, EC 4.1.1.31). Catalysed by phosphoenolpyruvate carboxylase: ppc (pbN1_10470).
2. Oxaloacetate <=> (S)-Malate. (S)-Malate + NAD+ <=> Oxaloacetate + NADH + H+ (R00342, EC 1.1.1.37). Catalysed by malate dehydrogenase: mdh (pbN1_41110).

## CAM (Crassulacean acid metabolism), light (module M00169, complete in this genome)
1. (S)-Malate <=> Pyruvate + CO2. (S)-Malate + NADP+ <=> Pyruvate + CO2 + NADPH + H+ (R00216, EC 1.1.1.40). Catalysed by malate dehydrogenase (oxaloacetate-decarboxylating)(NADP+): maeB1 (pbN1_12360), maeB2 (pbN1_29230).
2. Pyruvate <=> Phosphoenolpyruvate. ATP + Pyruvate + Orthophosphate <=> AMP + Phosphoenolpyruvate + Diphosphate (R00206, EC 2.7.9.1). Catalysed by pyruvate, orthophosphate dikinase: pbN1_04000.

## Further reactions
  Pyruvate <=> Phosphoenolpyruvate. ATP + Pyruvate + H2O <=> AMP + Phosphoenolpyruvate + Orthophosphate (R00199, EC 2.7.9.2). Catalysed by pyruvate, water dikinase: pps (pbN1_01330).
  Phosphoenolpyruvate => Pyruvate. ATP + Pyruvate <=> ADP + Phosphoenolpyruvate (R00200, EC 2.7.1.40). Catalysed by pyruvate kinase: pyk (pbN1_09980).
  Acetyl phosphate => Acetate. Acetyl phosphate + H2O <=> Acetate + Orthophosphate (R00317, EC 3.6.1.7). Catalysed by acylphosphatase: acyP (pbN1_29290).
  Acetate <=> Acetyl-CoA. ATP + Acetate + CoA <=> ADP + Acetyl-CoA + Orthophosphate (R00229, EC 6.2.1.13). Catalysed by acetate---CoA ligase (ADP-forming): pbN1_14320.
  Acetate <=> Acetyl adenylate. ATP + Acetate <=> Diphosphate + Acetyl adenylate (R00316, EC 6.2.1.1). Catalysed by acetyl-CoA synthetase: pbN1_07510, pbN1_10700, acsA2 (pbN1_31590), acsA3 (pbN1_39690).
  Acetyl adenylate <=> Acetyl-CoA. Acetyl adenylate + CoA <=> AMP + Acetyl-CoA (R00236, EC 6.2.1.1). Catalysed by acetyl-CoA synthetase: pbN1_07510, pbN1_10700, acsA2, acsA3.
  Acetyl-CoA => Acetoacetyl-CoA. 2 Acetyl-CoA <=> CoA + Acetoacetyl-CoA (R00238, EC 2.3.1.9). Catalysed by acetyl-CoA C-acetyltransferase: pbN1_04080, thlA5 (pbN1_04640), fadA2 (pbN1_15040), pbN1_22170, thlA6 (pbN1_32790), pbN1_41990.
  Acetyl-CoA => (S)-Malate. (S)-Malate + CoA <=> Acetyl-CoA + H2O + Glyoxylate (R00472, EC 2.3.3.9). Catalysed by malate synthase: glcB (pbN1_30150).
  Acetyl-CoA => Malonyl-CoA. ATP + Acetyl-CoA + HCO3- <=> ADP + Orthophosphate + Malonyl-CoA (R00742, EC 6.4.1.2). Catalysed by acetyl-CoA carboxylase, biotin carboxylase subunit: accC (pbN1_26780); acetyl-CoA carboxylase carboxyl transferase subunit alpha: accA (pbN1_27280); acetyl-CoA carboxylase carboxyl transferase subunit beta: accD (pbN1_07120); acetyl-CoA carboxylase biotin carboxyl carrier protein: accB (pbN1_26800).
  Acetyl-CoA => alpha-Isopropylmalate. alpha-Isopropylmalate + CoA <=> Acetyl-CoA + 3-Methyl-2-oxobutanoic acid + H2O (R01213, EC 2.3.3.13). Catalysed by 2-isopropylmalate synthase: leuA (pbN1_33510).
  (R)-Lactate => Pyruvate. (R)-Lactate + 2 Ferricytochrome c <=> Pyruvate + 2 Ferrocytochrome c + 2 H+ (R00197, EC 1.1.2.4). Catalysed by D-lactate dehydrogenase (cytochrome): pbN1_23210.
  Phosphoenolpyruvate => Pyruvate. Nucleoside triphosphate + Pyruvate <=> NDP + Phosphoenolpyruvate (R02320, EC 2.7.1.40). Catalysed by pyruvate kinase: pyk.
  Oxaloacetate <=> Phosphoenolpyruvate. GTP + Oxaloacetate <=> GDP + Phosphoenolpyruvate + CO2 (R00431, EC 4.1.1.32). Catalysed by phosphoenolpyruvate carboxykinase (GTP): pckG (pbN1_12370).
  Oxaloacetate <=> Phosphoenolpyruvate. ITP + Oxaloacetate <=> IDP + Phosphoenolpyruvate + CO2 (R00726, EC 4.1.1.32). Catalysed by phosphoenolpyruvate carboxykinase (GTP): pckG.
  (S)-Malate <=> Fumarate. (S)-Malate <=> Fumarate + H2O (R01082, EC 4.2.1.2). Catalysed by fumarate hydratase, class I: fumA (pbN1_31580); fumarate hydratase, class II: fumC (pbN1_22840).
  Acetaldehyde <=> Acetyl-CoA. Acetaldehyde + CoA + NAD+ <=> Acetyl-CoA + NADH + H+ (R00228, EC 1.2.1.10). Catalysed by acetaldehyde/propanal dehydrogenase: mhpF (pbN1_20570).
  Acetaldehyde <=> Acetate. Acetaldehyde + NAD+ + H2O <=> Acetate + NADH + H+ (R00710, EC 1.2.1.3). Catalysed by aldehyde dehydrogenase (NAD+): aldA1 (pbN1_02840), aldA4 (pbN1_08020).
  Acetaldehyde <=> Acetate. Acetaldehyde + NADP+ + H2O <=> Acetate + NADPH + H+ (R00711, EC 1.2.1.-). Catalysed by aldehyde dehydrogenase: aldA5 (pbN1_36620).
  Ethanol <=> Acetaldehyde. Ethanol + NAD+ <=> Acetaldehyde + NADH + H+ (R00754, EC 1.1.1.1). Catalysed by alcohol dehydrogenase, propanol-preferring: pbN1_31170.
  (R)-S-Lactoylglutathione => (R)-Lactate. (R)-S-Lactoylglutathione + H2O <=> Glutathione + (R)-Lactate (R01736, EC 3.1.2.6). Catalysed by hydroxyacylglutathione hydrolase: pbN1_17040, gloB (pbN1_39810).
  (R)-S-Lactoylglutathione <=> Methylglyoxal. (R)-S-Lactoylglutathione <=> Glutathione + Methylglyoxal (R02530, EC 4.4.1.5). Catalysed by lactoylglutathione lyase: pbN1_22920, gloA (pbN1_28520).
  Ethanol <=> Acetaldehyde. Ethanol + 2 Ferricytochrome c <=> 2 Ferrocytochrome c + Acetaldehyde + 2 H+ (R05198, EC 1.1.2.8). Catalysed by alcohol dehydrogenase (cytochrome c): pbN1_36840.

## Modules complete in this genome
  Phosphate acetyltransferase-acetate kinase pathway, acetyl-CoA => acetate (M00579)
  CAM (Crassulacean acid metabolism), dark (M00168)
  Pyruvate oxidation, pyruvate => acetyl-CoA (M00307)
  CAM (Crassulacean acid metabolism), light (M00169)
